Glycolysis / Gluconeogenesis in Altererythrobacter marensis KCTC 22370
Subsystem of EMBL GEMs Altererythrobacter marensis KCTC 22370, a genome-scale metabolic model of Altererythrobacter marensis KCTC 22370. It holds 15 reactions and 14 genes.
The model file names no subsystems; reactions are grouped by the subsystem or pathway that their identifiers have in BiGG, VMH, KEGG or MetaCyc, so a group may be only a fragment of its pathway.

1. Alcohol dehydrogenase (ethanol, NADP), EC 1.1.1.1, 1.1.1.184, 1.1.1.2
   Ethanol + Nicotinamide adenine dinucleotide phosphate <-> Acetaldehyde + H+ + Nicotinamide adenine dinucleotide phosphate - reduced  (cytosol)
   Genes: WP_047807889.1

2. Enolase, EC 4.2.1.11
   D-Glycerate 2-phosphate <-> H2O + Phosphoenolpyruvate  (cytosol)
   Genes: WP_047806013.1

3. Pyruvate kinase, EC 2.7.1.40
   ADP + H+ + Phosphoenolpyruvate -> ATP + Pyruvate  (cytosol)
   Genes: WP_047805956.1 or WP_047806929.1

4. Fructose-bisphosphate aldolase, EC 4.1.2.13
   D-Fructose 1,6-bisphosphate <-> Dihydroxyacetone phosphate + Glyceraldehyde 3-phosphate  (cytosol)
   Genes: WP_047806185.1

5. Triose-phosphate isomerase, EC 5.3.1.1
   Dihydroxyacetone phosphate <-> Glyceraldehyde 3-phosphate  (cytosol)
   Genes: WP_047807739.1

6. Glyceraldehyde-3-phosphate dehydrogenase, EC 1.2.1.59
   Glyceraldehyde 3-phosphate + Nicotinamide adenine dinucleotide + Phosphate <-> 3-Phospho-D-glyceroyl phosphate + H+ + Nicotinamide adenine dinucleotide - reduced  (cytosol)
   Genes: WP_047806189.1

7. Fructose-bisphosphatase, EC 3.1.3.11
   D-Fructose 1,6-bisphosphate + H2O -> D-Fructose 6-phosphate + Phosphate  (cytosol)
   Genes: WP_047807033.1

8. Glucose 6 phosphate isomerase, EC 5.3.1.9
   Beta D glucose 6 phosphate <-> D-Fructose 6-phosphate  (cytosol)
   Genes: WP_047806163.1

9. Glucose-6-phosphate isomerase, EC 5.3.1.9
   D-Glucose 6-phosphate <-> D-Fructose 6-phosphate  (cytosol)
   Genes: WP_047806163.1

10. Hexokinase (D-glucose:ATP), EC 2.7.1.2
   ATP + D-Glucose -> ADP + D-Glucose 6-phosphate + H+  (cytosol)
   Genes: WP_047805541.1

11. PEPCK re, EC 4.1.1.32
   GTP + Oxaloacetate -> CO2 + GDP + Phosphoenolpyruvate  (cytosol)
   Genes: WP_082132812.1

12. Phosphoglycerate mutase, EC 5.4.2.12
   D-Glycerate 2-phosphate <-> 3-Phospho-D-glycerate  (cytosol)
   Genes: WP_047806096.1 or WP_047807066.1

13. Glycogen phosphorylase
   Glycogen + Phosphate -> D-Glucose 1-phosphate  (cytosol)

14. Glucose-1-phosphate adenylyltransferase, EC 2.7.7.27
   ATP + D-Glucose 1-phosphate + H+ -> ADPglucose + Diphosphate  (cytosol)
   Genes: WP_047807231.1

15. Glycogen synthase (ADPGlc), EC 2.4.1.21
   ADPglucose -> ADP + Glycogen + H+  (cytosol)

Genes: WP_047807889.1, WP_047806013.1, WP_047806185.1, WP_047807033.1, WP_047806163.1, WP_047806189.1, WP_047807231.1, WP_047805541.1, WP_082132812.1, WP_047806096.1, WP_047807066.1, WP_047805956.1, WP_047806929.1, WP_047807739.1